EMBL GEMs Pseudomonas yangmingensis DSM 24213: Methylglyoxal Metabolism
Organism: Pseudomonas yangmingensis DSM 24213
5 reactions and 5 genes.
The model file names no subsystems; reactions are grouped by the subsystem or pathway that their identifiers have in BiGG, VMH, KEGG or MetaCyc, so a group may be only a fragment of its pathway.

reaction | equation | compartment | EC | gene rule | PMID
Lacaldehyde reductase (R-propane-1,2-diol forming) | H+ + D-Lactaldehyde + NADH <=> (R)-Propane-1,2-diol + NAD+ | cytosol | 1.1.1.77 | - | -
Methylglyoxal synthase | Dihydroxyacetone phosphate => Methylglyoxal + Phosphate | cytosol | 4.2.3.3 | none (spontaneous) | -
Aldose reductase (methylglyoxal) | H+ + Methylglyoxal + NADPH => Acetol + NADP+ | cytosol | 1.1.1.- | WP_093474893.1 | -
Lactoylglutathione lyase | Reduced glutathione + Methylglyoxal => (R)-S-Lactoylglutathione | cytosol | 4.4.1.5 | WP_093476284.1 or WP_093477375.1 | -
Hydroxyacylglutathione hydrolase | H2O + (R)-S-Lactoylglutathione => Reduced glutathione + H+ + D-Lactate | cytosol | 3.1.2.6 | WP_093475331.1 or WP_093475888.1 | -